A KEGG organism pathway
Organism: Xylanibacter ruminicola (Prokaryotes > Bacteria > Bacteroidota > Xylanibacter)
Derived from the reference map by orthology, which does not show that the pathway is active here.

Reaction sequence 1 (genes listed for only part of it)
(1) L-Glutamate => N-Acetyl-L-glutamate. Reaction R00259. No gene is listed for this step.
(2) N-Acetyl-L-glutamate => N-Acetyl-L-glutamate 5-phosphate. ATP + N-Acetyl-L-glutamate <=> ADP + N-Acetyl-L-glutamate 5-phosphate (R02649, EC 2.7.2.8). Catalysed by acetylglutamate kinase: argB (PRU_2621).
(3) N-Acetyl-L-glutamate 5-phosphate => N-Acetyl-L-glutamate 5-semialdehyde. N-Acetyl-L-glutamate 5-semialdehyde + Orthophosphate + NADP+ <=> N-Acetyl-L-glutamate 5-phosphate + NADPH + H+ (R03443, EC 1.2.1.38). Catalysed by N-acetyl-gamma-glutamyl-phosphate reductase: argC (PRU_2200).
(4) N-Acetyl-L-glutamate 5-semialdehyde => N-Acetylornithine. N-Acetylornithine + 2-Oxoglutarate <=> N-Acetyl-L-glutamate 5-semialdehyde + L-Glutamate (R02283, EC 2.6.1.11). Catalysed by acetylornithine/N-succinyldiaminopimelate aminotransferase: argD (PRU_2201).
(5) N-Acetylornithine + Carbamoyl phosphate => N-Acetyl-L-citrulline. Reaction R07245. No gene is listed for this step.
(6) N-Acetyl-L-citrulline => L-Citrulline. N-Acetyl-L-citrulline + H2O <=> Acetate + L-Citrulline (R09107, EC 3.5.1.16). Catalysed by acetylornithine deacetylase: PRU_2920.
(7) L-Citrulline + L-Aspartate => N-(L-Arginino)succinate. ATP + L-Citrulline + L-Aspartate <=> AMP + Diphosphate + N-(L-Arginino)succinate (R01954, EC 6.3.4.5). Catalysed by argininosuccinate synthase: argG (PRU_2199).
(8) N-(L-Arginino)succinate => L-Arginine + Fumarate. N-(L-Arginino)succinate <=> Fumarate + L-Arginine (R01086, EC 4.3.2.1). Catalysed by argininosuccinate lyase: argH (PRU_2393).

Reaction sequence 2 (genes listed for only part of it)
(1) Ammonia => L-Glutamine. ATP + L-Glutamate + Ammonia <=> ADP + Orthophosphate + L-Glutamine (R00253, EC 6.3.1.2). Catalysed by glutamine synthetase: glnA_1 (PRU_1416), glnA_2 (PRU_1957), PRU_2071.
(2) L-Glutamine => Carbamoyl phosphate. 2 ATP + L-Glutamine + HCO3- + H2O <=> 2 ADP + Orthophosphate + L-Glutamate + Carbamoyl phosphate (R00575, EC 6.3.5.5). Catalysed by carbamoyl-phosphate synthase large subunit: carB (PRU_0889), PRU_1030.
(3) Carbamoyl phosphate => L-Citrulline. Reaction R01398. No gene is listed for this step.
(4) L-Citrulline => N-(L-Arginino)succinate. Reaction R01954 (argG), as in step 7 of reaction sequence 1.
(5) N-(L-Arginino)succinate => L-Arginine. Reaction R01086 (argH), as in step 8 of reaction sequence 1.
(6) L-Arginine => CO2 + Ammonia. Reaction R13308. No gene is listed for this step.

Further reactions
* N-Acetylornithine => L-Ornithine. N-Acetylornithine + H2O <=> Acetate + L-Ornithine (R00669, EC 3.5.1.16). Catalysed by acetylornithine deacetylase: PRU_2920.
* L-Glutamate <=> Ammonia. L-Glutamate + NADP+ + H2O <=> 2-Oxoglutarate + Ammonia + NADPH + H+ (R00248, EC 1.4.1.4). Catalysed by glutamate dehydrogenase (NADP+): PRU_2084, gdhA (PRU_1214).
* L-Glutamine => Ammonia. L-Glutamine + H2O <=> L-Glutamate + Ammonia (R00256, EC 3.5.1.2, 6.3.5.5). Catalysed by glutaminase: PRU_0658; carbamoyl-phosphate synthase large subunit: carB, PRU_1030.
* 2-Oxoglutarate => L-Glutamate. L-Aspartate + 2-Oxoglutarate <=> Oxaloacetate + L-Glutamate (R00355, EC 2.6.1.1). Catalysed by aspartate aminotransferase: aatA (PRU_1914), PRU_1300.

This pathway is Arginine biosynthesis - Xylanibacter ruminicola.
KEGG pathway pru00220
Class: Metabolism > Amino acid metabolism
